Non-homologous end-joining - Bacillus shivajii
KEGG pathway bshi03450
Organism: Bacillus shivajii (Prokaryotes > Bacteria > Bacilli > Bacillus)
Projected from a reference pathway through KEGG orthologs, so not all of it need apply to this organism.
Only part of this genome's gene assignments is listed here.
Class: Genetic Information Processing > Replication and repair

[Genes]
- ligD (LGQ02_15420): non-homologous end-joining DNA ligase [K01971; EC 6.5.1.1]
- ligD (LGQ02_15425): DNA ligase D [K01971; EC 6.5.1.1]
- LGQ02_15410: Ku protein [K10979]
